# Streptococcus thermophilus MN-BM-A02

Carbohydrate-active enzymes of this genome, by CAZy family (locus or protein name [GenBank protein]).
Taxonomy ID: 1308
Lineage: cellular organisms; Bacteria; Bacillati; Bacillota; Bacilli; Lactobacillales; Streptococcaceae; Streptococcus
Glycoside Hydrolases (GH) in 20 proteins; GlycosylTransferases (GT) in 24 proteins; Carbohydrate Esterases (CE) in 2 proteins; Carbohydrate-Binding Modules (CBM) in 2 proteins

GH1 (3): MNA02_1043 (BglA) (fragment) [AKH33491.1]; MNA02_1589 (ArB) (fragment) [AKH34058.1]; MNA02_1044 (fragment) [AKH33492.1]
GH2 (1): MNA02_1361 [AKH33819.1]
GH13 (6): MNA02_1005 (fragment) [AKH33458.1]; MNA02_1846 (fragment) [AKH34331.1]; MNA02_1499 (AmyL) [AKH33959.1]; MNA02_1004 (fragment) [AKH33457.1]; MNA02_1848 (fragment) [AKH34333.1]; MNA02_1847 (fragment) [AKH34332.1]
GH23 (1): MNA02_759 (fragment) [AKH35021.1]
GH25 (2): MNA02_1010 (fragment) [AKH33461.1]; MNA02_700 [AKH34966.1]
GH32 (1): MNA02_1693 (ScrB) [AKH34169.1]
GH66 (1): MNA02_137 (fragment) [AKH33828.1]
GH73 (3): MNA02_473 [AKH34755.1]; MNA02_869 (Mur2) [AKH35127.1]; MNA02_111 (Mur3) [AKH33554.1]
GH77 (1): MNA02_992 (MalQ) (fragment) [AKH35246.1]
GHnc (1): MNA02_1982 [AKH34472.1]
GT2 (7): MNA02_1432 (RgpB) [AKH33891.1]; MNA02_1429 (RgpE) [AKH33887.1]; MNA02_1060 [AKH33504.1]; MNA02_1435 [AKH33894.1]; MNA02_1441 [AKH33901.1]; MNA02_1056 [AKH33501.1]; MNA02_1438 [AKH33897.1]
GT2+GT8 (1): MNA02_1344 [AKH33804.1]
GT4 (6): MNA02_558 [AKH34834.1]; MNA02_1588 (fragment) [AKH34057.1]; MNA02_559 [AKH34835.1]; MNA02_1433 (RgpA) [AKH33892.1]; MNA02_394 [AKH34676.1]; MNA02_1065 (WchF) (fragment) [AKH33509.1]
GT8 (1): MNA02_395 [AKH34677.1]
GT28 (1): MNA02_736 (MurG) [AKH34998.1]
GT35 (1): MNA02_991 [AKH35245.1]
GT51 (3): MNA02_204 [AKH34496.1]; MNA02_220 (Pbp1A) [AKH34507.1]; MNA02_1828 [AKH34311.1]
GT111 (1): MNA02_1062 (RfaG) [AKH33506.1]
GT119 (2): MNA02_463 (FtsW) [AKH34745.1]; MNA02_1187 [AKH33639.1]
CE4 (1): MNA02_1523 [AKH33986.1]
CE9 (1): MNA02_479 (NagA) [AKH34761.1]
CBM50 (2): MNA02_420 [AKH34702.1]; MNA02_1983 [AKH34473.1]